Pentose and glucuronate interconversions in Leclercia pneumoniae
Subsystem of 2815358.3 (emmamglass/ProbioticsAndWomensHealth), a genome-scale metabolic model of Leclercia pneumoniae. It holds 26 reactions and 34 genes.
The model file names no subsystems; reactions are grouped by the subsystem or pathway that their identifiers have in BiGG, VMH, KEGG or MetaCyc, so a group may be only a fragment of its pathway.
The model names genes by KEGG entries, such as kpm:KPHS_36710. These are probably homologs, not this organism's own genes.

- D-Mannonate + NAD <=> D-Fructuronate + NADH + H+ in the cytosol. D-Mannonate:NAD+ 5-oxidoreductase (EC 1.1.1.57), encoded by kpm:KPHS_36710 or ent:Ent638_1935.
- beta-D-Glucuronic acid <=> D-Fructuronate in the cytosol. D-glucuronate aldose-ketose-isomerase (EC 5.3.1.12), encoded by eas:Entas_3772.
- D-Altronate + NAD <=> D-Tagaturonate + NADH + H+ in the cytosol. D-Altronate:NAD+ 3-oxidoreductase (EC 1.1.1.58), encoded by lea:GNG26_10935 or sbu:SpiBuddy_3010.
- galacturonate <=> D-Tagaturonate in the cytosol. D-Galacturonate aldose-ketose-isomerase (EC 5.3.1.12), encoded by eas:Entas_3772.
- 4-(4-Deoxy-alpha-D-gluc-4-enuronosyl)-D-galacturonate => 2 5-Dehydro-4-deoxy-D-glucuronate in the cytosol. 4-(4-Deoxy-Alpha-D-Galact-4-Enuronosyl)-D-Galacturonate Lyase (EC 4.2.2.6), encoded by lei:C2U54_00055 or lax:APT61_04295.
- 5-Dehydro-4-deoxy-D-glucuronate <=> 2,5-Diketo-3-deoxy-D-gluconate in the cytosol. 5-Dehydro-4-deoxy-D-glucuronate ketol-isomerase (EC 5.3.1.17), encoded by lee:DVA44_04405.
- NAD + 2-keto-3-deoxygluconate <=> 2,5-Diketo-3-deoxy-D-gluconate + NADH + H+ in the cytosol. 2-Dehydro-3-deoxy-D-gluconate:NAD+ 5-oxidoreductase (EC 1.1.1.125, 1.1.1.127), encoded by lei:C2U54_00065 or ent:Ent638_1716.
- 2,5-Dioxopentanoate + H2O + NADP <=> NADPH + 2-Oxoglutarate + 2 H+ in the cytosol. 2,5-dioxopentanoate:NADP+ 5-oxidoreductase (EC 1.2.1.26, 1.2.1.3), encoded by elg:BH714_17530.
- D-Xylonate => H2O + 2-Dehydro-3-deoxy-D-xylonate in the cytosol. D-Xylonate hydro-lyase (EC 4.2.1.82), encoded by lew:DAI21_01690.
- 2-Dehydro-3-deoxy-D-xylonate <=> Glycolaldehyde + Pyruvate in the cytosol. 2-Dehydro-3-Deoxy-D-Pentonate Glycolaldehyde-Lyase (Pyruvate-Forming) (EC 4.1.2.28), encoded by lei:C2U54_07345 or cfd:CFNIH1_06425 or lrs:PX52LOC_00995.
- L-Xylulose 1-phosphate <=> Glycerone-phosphate + Glycolaldehyde in the cytosol. L-Xylulose 1-Phosphate Glycolaldehyde-Lyase (Glycerone-Phosphate-Forming) (EC 4.1.2.19), encoded by lef:LJPFL01_4197.
- UTP + Glucose-1-phosphate <=> PPi + UDP-glucose in the cytosol. GALU (EC 2.7.7.9), encoded by lax:APT61_07755 or lax:APT61_09375.
- D-Mannonate => H2O + 2-keto-3-deoxygluconate in the cytosol. D-mannonate hydro-lyase (EC 4.2.1.8), encoded by eas:Entas_2938 or sgl:SG1838 or csz:CSSP291_08550 or eec:EcWSU1_02015.
- Xylitol + NAD <=> NADH + H+ + D-Lyxulose in the cytosol. 2,3-cis-polyol(DPN) dehydrogenase (C3-5) (EC 1.1.1.9), encoded by ntr:B0W44_16735.
- D-Lyxulose + ATP <=> ADP + H+ + D-Xylulose5-phosphate in the cytosol. Xylulokinase (EC 2.7.1.17), encoded by ruk:A4V00_08520 or lax:APT61_21400.
- L-ribulose-5-phosphate <=> D-Xylulose5-phosphate in the cytosol. L-ribulose-5-phosphate 4-epimerase (EC 5.1.3.4), encoded by eas:Entas_0661.
- D-Lyxulose <=> alpha-D-Lyxose in the cytosol. D-Lyxose aldose-ketose-isomerase (EC 5.3.1.15), encoded by lew:DAI21_02565.
- D-Lyxitol + NAD <=> NADH + H+ + D-Lyxulose in the cytosol. D-arabinitol:NAD 4-oxidoreductase (EC 1.1.1.11), encoded by psts:E05_23030.
- alpha-D-Xylose <=> D-Lyxulose in the cytosol. D-xylose aldose-ketose-isomerase (EC 5.3.1.5), encoded by ler:GNG29_00725.
- L-Lyxulose + ATP <=> ADP + H+ + L-Xylulose 1-phosphate in the cytosol. Atp:L-Xylulose 1-Phosphotransferase (EC 2.7.1.5), encoded by lew:DAI21_04800.
- alpha-D-Ribulose + ATP <=> ADP + H+ + D-Ribulose5-phosphate in the cytosol. ATP:D-ribulose 5-phosphotransferase (EC 2.7.1.16), encoded by lee:DVA44_20290.
- alpha-L-Arabinose <=> L-Ribulose in the cytosol. L-Arabinose aldose-ketose-isomerase (EC 5.3.1.4), encoded by lea:GNG26_03305.
- L-Ribulose + ATP <=> L-ribulose-5-phosphate + ADP + H+ in the cytosol. ATP:L-ribulose 5-phosphotransferase (EC 2.7.1.16), encoded by lee:DVA44_20290.
- beta-D-Xylose + NADP <=> D-Xylonolactone + NADPH + H+ in the cytosol. D-xylose:NADP+ 1-oxidoreductase (EC 1.1.1.179), encoded by atm:ANT_01810.
- NAD + beta-D-Xylose <=> NADH + H+ + D-Xylonolactone in the cytosol. D-xylose:NAD+ 1-oxidoreductase (EC 1.1.1.121), encoded by atm:ANT_01810.
- D-Altronate => H2O + 2-keto-3-deoxygluconate in the cytosol. D-Altronate Hydro-Lyase (2-Dehydro-3-Deoxy-D-Gluconate-Forming) (EC 4.2.1.7), encoded by ecle:ECNIH2_20330.